One subsystem of ccrgem Chondrus 1.3, a genome-scale metabolic model of Chondrus crispus: 4 reactions and 9 genes.

- α-D-glucopyranose 1-phosphate <-> D-glucopyranose 6-phosphate in the cytosol. phosphoglucomutase, encoded by (CHC_T00005896001_1) or (CHC_T00008779001_1) or (CHC_T00008779001) or (CHC_T00003000001_1).
- H+ + α-D-glucopyranose 1-phosphate + ATP -> ADP-α-D-glucose + diphosphate in the cytosol. ATP:alpha-D-glucose-1-phosphate adenyltransferase, encoded by CHC_T00000775001_1.
- ADP-α-D-glucose + a 1,4-α-D-glucan <-> a 1,4-α-D-glucan + ADP in the cytosol. Starch synthase, encoded by (CHC_T00009277001_1) or (CHC_T00009277001).
- a 1,4-α-D-glucan -> a glycogen in the cytosol. 1,4-alpha-Glucan branching enzyme, encoded by (CHC_T00008662001) or (CHC_T00008662001_1).

Subsystem: glycogen biosynthesis I (from ADP-D-Glucose)